Purine nucleoside salvage in Clostridium novyi NT

Class: Purine metabolism. Proteins placed by automatic annotation (unreviewed entries).

Member: purine-nucleoside phosphorylase (EC 2.4.2.1). Genes: NT01CX_1498 (A0PYX7)
  a purine 2'-deoxy-D-ribonucleoside + phosphate = a purine nucleobase + 2-deoxy-alpha-D-ribose 1-phosphate [RHEA:36431]
